Protein sumoylation in Botryotinia convoluta

Class: Protein modification. Proteins placed by automatic annotation (unreviewed entries).

Other members. Genes: BCON_0203g00180 (A0A4Z1HLK8), BCON_0101g00220 (A0A4Z1I7Q3), BCON_0095g00210 (A0A4Z1IEX5)
